2-deoxy-D-ribose 1-phosphate degradation in Synechococcus elongatus PCC 7942 = FACHB-805

Class: Carbohydrate degradation. Proteins placed by automatic annotation (unreviewed entries).

Sub-pathway: D-glyceraldehyde 3-phosphate and acetaldehyde from 2-deoxy-alpha-D-ribose 1-phosphate
Step 2 of 2: deoxyribose-phosphate aldolase (EC 4.1.2.4). Genes: deoC (Synpcc7942_0983, Q31PK6)
  2-deoxy-D-ribose 5-phosphate = D-glyceraldehyde 3-phosphate + acetaldehyde [RHEA:12821]
